# GSVIVG01018787001 targets

Organism: Vitis vinifera
Source: PlantRegMap
Method: promoter scan with the factor's binding motif, no further support

Genes with the motif in their promoter (467):
GSVIVG01030160001, GSVIVG01007830001, GSVIVG01001641001, GSVIVG01019464001, GSVIVG01023657001, GSVIVG01025274001, GSVIVG01025824001, GSVIVG01036525001, GSVIVG01029269001, GSVIVG01006386001, GSVIVG01014988001, GSVIVG01016960001, GSVIVG01021553001, GSVIVG01016213001, GSVIVG01001668001, GSVIVG01030290001, GSVIVG01001935001, GSVIVG01038602001, GSVIVG01027573001, GSVIVG01029620001, GSVIVG01009936001, GSVIVG01019848001, GSVIVG01011838001, GSVIVG01020817001, GSVIVG01037332001,
GSVIVG01025778001, GSVIVG01004717001, GSVIVG01014255001, GSVIVG01023677001, GSVIVG01038764001, GSVIVG01022967001, GSVIVG01038481001, GSVIVG01023238001, GSVIVG01014329001, GSVIVG01016710001, GSVIVG01015306001, GSVIVG01003443001, GSVIVG01012805001, GSVIVG01028111001, GSVIVG01019879001, GSVIVG01001221001, GSVIVG01018101001, GSVIVG01011492001, GSVIVG01003470001, GSVIVG01018272001, GSVIVG01018838001, GSVIVG01034024001, GSVIVG01005158001, GSVIVG01030347001, GSVIVG01007777001,
GSVIVG01031676001, GSVIVG01034660001, GSVIVG01013419001, GSVIVG01020743001, GSVIVG01026279001, GSVIVG01020691001, GSVIVG01015552001, GSVIVG01033271001, GSVIVG01014866001, GSVIVG01019401001, GSVIVG01030124001, GSVIVG01029412001, GSVIVG01022275001, GSVIVG01008003001, GSVIVG01036828001, GSVIVG01029671001, GSVIVG01016986001, GSVIVG01021699001, GSVIVG01032739001, GSVIVG01024580001, GSVIVG01011897001, GSVIVG01019151001, GSVIVG01009956001, GSVIVG01009897001, GSVIVG01009964001,
GSVIVG01007618001, GSVIVG01034928001, GSVIVG01024108001, GSVIVG01035419001, GSVIVG01035504001, GSVIVG01012047001, GSVIVG01035005001, GSVIVG01024834001, GSVIVG01012807001, GSVIVG01021000001, GSVIVG01021400001, GSVIVG01010939001, GSVIVG01033549001, GSVIVG01011524001, GSVIVG01012165001, GSVIVG01037378001, GSVIVG01035145001, GSVIVG01028695001, GSVIVG01015067001, GSVIVG01033290001, GSVIVG01017602001, GSVIVG01025213001, GSVIVG01016126001, GSVIVG01013271001, GSVIVG01029443001,
GSVIVG01028230001, GSVIVG01037560001, GSVIVG01016891001, GSVIVG01010905001, GSVIVG01026268001, GSVIVG01016639001, GSVIVG01019768001, GSVIVG01035584001, GSVIVG01027424001, GSVIVG01020262001, GSVIVG01008865001, GSVIVG01032590001, GSVIVG01035116001, GSVIVG01015533001, GSVIVG01019097001, GSVIVG01038504001, GSVIVG01021550001, GSVIVG01009954001, GSVIVG01006315001, GSVIVG01019933001, GSVIVG01029510001, GSVIVG01037267001, GSVIVG01006498001, GSVIVG01023503001, GSVIVG01014250001,
GSVIVG01017783001, GSVIVG01035845001, GSVIVG01013482001, GSVIVG01021087001, GSVIVG01017663001, GSVIVG01030114001, GSVIVG01007074001, GSVIVG01015511001, GSVIVG01028303001, GSVIVG01020459001, GSVIVG01000413001, GSVIVG01004953001, GSVIVG01033291001, GSVIVG01033385001, GSVIVG01027559001, GSVIVG01011901001, GSVIVG01002636001, GSVIVG01007444001, GSVIVG01000460001, GSVIVG01008716001, GSVIVG01020698001, GSVIVG01029430001, GSVIVG01016259001, GSVIVG01030858001, GSVIVG01019677001,
GSVIVG01032990001, GSVIVG01029564001, GSVIVG01036466001, GSVIVG01018197001, GSVIVG01020042001, GSVIVG01034759001, GSVIVG01038381001, GSVIVG01022829001, GSVIVG01001129001, GSVIVG01032501001, GSVIVG01010060001, GSVIVG01032752001, GSVIVG01011418001, GSVIVG01003463001, GSVIVG01008059001, GSVIVG01034287001, GSVIVG01022913001, GSVIVG01020762001, GSVIVG01028965001, GSVIVG01036927001, GSVIVG01024733001, GSVIVG01006575001, GSVIVG01018122001, GSVIVG01015174001, GSVIVG01033842001,
GSVIVG01002945001, GSVIVG01017196001, GSVIVG01019434001, GSVIVG01008327001, GSVIVG01026763001, GSVIVG01016673001, GSVIVG01018787001, GSVIVG01003597001, GSVIVG01018288001, GSVIVG01034303001, GSVIVG01033492001, GSVIVG01008796001, GSVIVG01036852001, GSVIVG01022001001, GSVIVG01009066001, GSVIVG01033595001, GSVIVG01006243001, GSVIVG01008328001, GSVIVG01008639001, GSVIVG01015592001, GSVIVG01016161001, GSVIVG01018652001, GSVIVG01032415001, GSVIVG01022903001, GSVIVG01012654001,
GSVIVG01017620001, GSVIVG01037402001, GSVIVG01016235001, GSVIVG01012746001, GSVIVG01021598001, GSVIVG01000001001, GSVIVG01013222001, GSVIVG01014005001, GSVIVG01000865001, GSVIVG01019683001, GSVIVG01015071001, GSVIVG01014431001, GSVIVG01027412001, GSVIVG01019510001, GSVIVG01000374001, GSVIVG01018319001, GSVIVG01015565001, GSVIVG01024274001, GSVIVG01029743001, GSVIVG01002635001, GSVIVG01017049001, GSVIVG01030138001, GSVIVG01035344001, GSVIVG01028668001, GSVIVG01003217001,
GSVIVG01014332001, GSVIVG01038218001, GSVIVG01032872001, GSVIVG01023620001, GSVIVG01028372001, GSVIVG01009823001, GSVIVG01025113001, GSVIVG01030488001, GSVIVG01021847001, GSVIVG01036729001, GSVIVG01018917001, GSVIVG01011447001, GSVIVG01015387001, GSVIVG01034292001, GSVIVG01015403001, GSVIVG01038385001, GSVIVG01038591001, GSVIVG01015199001, GSVIVG01029718001, GSVIVG01022107001, GSVIVG01037701001, GSVIVG01038205001, GSVIVG01015099001, GSVIVG01009072001, GSVIVG01022085001,
GSVIVG01001695001, GSVIVG01006713001, GSVIVG01006041001, GSVIVG01017597001, GSVIVG01036635001, GSVIVG01027502001, GSVIVG01007616001, GSVIVG01011054001, GSVIVG01006628001, GSVIVG01018329001, GSVIVG01005104001, GSVIVG01018147001, GSVIVG01017714001, GSVIVG01000461001, GSVIVG01014763001, GSVIVG01006804001, GSVIVG01020500001, GSVIVG01030667001, GSVIVG01021495001, GSVIVG01032498001, GSVIVG01032965001, GSVIVG01006092001, GSVIVG01035884001, GSVIVG01019076001, GSVIVG01014656001,
GSVIVG01020894001, GSVIVG01018073001, GSVIVG01018764001, GSVIVG01030778001, GSVIVG01030779001, GSVIVG01025703001, GSVIVG01020129001, GSVIVG01006687001, GSVIVG01023563001, GSVIVG01038007001, GSVIVG01028063001, GSVIVG01017782001, GSVIVG01014592001, GSVIVG01029304001, GSVIVG01018417001, GSVIVG01019110001, GSVIVG01005295001, GSVIVG01027061001, GSVIVG01030757001, GSVIVG01011403001, GSVIVG01014006001, GSVIVG01028352001, GSVIVG01017241001, GSVIVG01007600001, GSVIVG01022973001,
GSVIVG01036483001, GSVIVG01022915001, GSVIVG01013162001, GSVIVG01013422001, GSVIVG01027579001, GSVIVG01025533001, GSVIVG01018488001, GSVIVG01031875001, GSVIVG01025485001, GSVIVG01008127001, GSVIVG01003935001, GSVIVG01031680001, GSVIVG01010949001, GSVIVG01007167001, GSVIVG01016616001, GSVIVG01000064001, GSVIVG01021627001, GSVIVG01022789001, GSVIVG01014929001, GSVIVG01022128001, GSVIVG01037869001, GSVIVG01011642001, GSVIVG01027306001, GSVIVG01004938001, GSVIVG01007617001,
GSVIVG01034439001, GSVIVG01022787001, GSVIVG01033906001, GSVIVG01032812001, GSVIVG01038308001, GSVIVG01035398001, GSVIVG01027396001, GSVIVG01031972001, GSVIVG01031007001, GSVIVG01022899001, GSVIVG01005164001, GSVIVG01035852001, GSVIVG01018143001, GSVIVG01022600001, GSVIVG01000319001, GSVIVG01036940001, GSVIVG01038182001, GSVIVG01028227001, GSVIVG01037928001, GSVIVG01014938001, GSVIVG01033810001, GSVIVG01034011001, GSVIVG01008829001, GSVIVG01008243001, GSVIVG01024498001,
GSVIVG01009438001, GSVIVG01010390001, GSVIVG01030751001, GSVIVG01034505001, GSVIVG01027888001, GSVIVG01012774001, GSVIVG01014383001, GSVIVG01020029001, GSVIVG01027610001, GSVIVG01034691001, GSVIVG01017062001, GSVIVG01024686001, GSVIVG01036109001, GSVIVG01024338001, GSVIVG01017173001, GSVIVG01008037001, GSVIVG01021163001, GSVIVG01006876001, GSVIVG01038298001, GSVIVG01008147001, GSVIVG01026774001, GSVIVG01021695001, GSVIVG01000876001, GSVIVG01011100001, GSVIVG01000568001,
GSVIVG01034822001, GSVIVG01019453001, GSVIVG01001528001, GSVIVG01037932001, GSVIVG01011751001, GSVIVG01034399001, GSVIVG01017784001, GSVIVG01009974001, GSVIVG01033629001, GSVIVG01013714001, GSVIVG01029720001, GSVIVG01035466001, GSVIVG01032958001, GSVIVG01008423001, GSVIVG01026140001, GSVIVG01017684001, GSVIVG01004836001, GSVIVG01008289001, GSVIVG01028046001, GSVIVG01016394001, GSVIVG01009421001, GSVIVG01014516001, GSVIVG01028264001, GSVIVG01028392001, GSVIVG01021525001,
GSVIVG01029728001, GSVIVG01010812001, GSVIVG01038569001, GSVIVG01018618001, GSVIVG01033328001, GSVIVG01023372001, GSVIVG01034858001, GSVIVG01029453001, GSVIVG01032575001, GSVIVG01001869001, GSVIVG01017656001, GSVIVG01001969001, GSVIVG01033985001, GSVIVG01008753001, GSVIVG01033285001, GSVIVG01006351001, GSVIVG01006445001, GSVIVG01037706001, GSVIVG01032888001, GSVIVG01027084001, GSVIVG01013144001, GSVIVG01017561001, GSVIVG01017377001, GSVIVG01022364001, GSVIVG01035723001,
GSVIVG01011511001, GSVIVG01026769001, GSVIVG01005167001, GSVIVG01027983001, GSVIVG01022228001, GSVIVG01031088001, GSVIVG01008620001, GSVIVG01038322001, GSVIVG01028566001, GSVIVG01035494001, GSVIVG01023833001, GSVIVG01032751001, GSVIVG01010916001, GSVIVG01022370001, GSVIVG01024961001, GSVIVG01021915001, GSVIVG01019492001, GSVIVG01018763001, GSVIVG01001313001, GSVIVG01015106001, GSVIVG01015654001, GSVIVG01028304001, GSVIVG01010479001, GSVIVG01029186001, GSVIVG01019860001,
GSVIVG01017900001, GSVIVG01029030001, GSVIVG01034218001, GSVIVG01028000001, GSVIVG01026370001, GSVIVG01027694001, GSVIVG01021200001, GSVIVG01011841001, GSVIVG01015272001, GSVIVG01027351001, GSVIVG01000525001, GSVIVG01014767001, GSVIVG01003685001, GSVIVG01018387001, GSVIVG01003682001, GSVIVG01017044001, GSVIVG01013642001
